MapMan bin: Phytohormone action > brassinosteroid > conjugation and degradation > brassinosteroid hydroxylase (CYP72B)
Species: Erigeron canadensis
Database: MapMan bin assignment (PLAZA 5.0)
Identifier: 11.3.3.2
Parent bin: Phytohormone action > brassinosteroid > conjugation and degradation

Genes assigned to this bin (1):
- ECA234G0338
